A KEGG organism pathway
Organism: Myotis lucifugus (little brown bat) (Eukaryotes > Animals > Mammals > Chiroptera)
Derived from the reference map by orthology, which does not show that the pathway is active here.

Interactions and regulation (reference wiring, genes placed by orthology):
- 102421049 [NTNG1] binds 102429736 [LRRC4C].
- NTN1 activates UNC5A group (UNC5A, UNC5C, UNC5D, UNC5B).
- PTK2 activates FYN and SRC.
- SRC activates RAC1/RAC2 and CDC42.
- CDC42 activates PAK1 group (PAK1, PAK2, PAK3, PAK4, PAK5, PAK6) and ABLIM1/ABLIM3/102417580 [ABLIM].
- RAC1/RAC2 activates PAK1 group and ABLIM1/ABLIM3/102417580 [ABLIM].
- FYN activates RAC1/RAC2 and CDC42.
- FYN inhibits RHOA/102430746 [RHOA].
- RHOA/102430746 [RHOA] activates ROCK1/ROCK2.
- NCK1 binds PAK1 group.
- PLCG1/PLCG2 indirectly activates Calcium cation.
- Calcium cation activates PPP3CC group (PPP3CC, PPP3CA, PPP3CB, PPP3R1, PPP3R2).
- PPP3CC group activates NFATC2/NFATC3/NFATC4 by dephosphorylation.
- RGMA activates NEO1.
- NEO1 activates PTK2.
- NEO1 binds ARHGEF12.
- PTK2 indirectly activates RHOA/102430746 [RHOA].
- ROCK1/ROCK2 activates MYL9/102442553 [MYL12]/102442866 [MYL12] by phosphorylation.
- PTK2 activates UNC5A group by phosphorylation.
- UNC5A group binds PTPN11.
- SRC activates UNC5A group by phosphorylation.
- EFNA5 group (EFNA5, EFNA1, EFNA3, EFNA4, 102435571 [EFNA]) activates RASA1, FYN and EPHA1 group (EPHA1, EPHA2, EPHA3, EPHA4, EPHA5, EPHA7, EPHA8, 102423914 [EPHA6]).
- EPHA1 group activates ABL1, RASA1 and NGEF.
- NGEF activates RHOA/102430746 [RHOA].
- NGEF inhibits RAC1/RAC2 and CDC42.
- RASA1 inhibits KRAS/NRAS.
- KRAS/NRAS indirectly activates MAPK1/MAPK3.
- ABL1 activates ENAH.
- EFNB1/EFNB2 activates 102424973 [NCK2] and EPHB1 group (EPHB1, EPHB2, EPHB3, EPHB4, EPHB6).
- EFNB1/EFNB2 binds RGS3.
- RGS3 inhibits GNAI2/GNAI3/102429580 [GNAI].
- 102424973 [NCK2] activates PTK2.
- EPHB1 group activates ABL1, RASA1 and NGEF.
- CXCL12 activates CXCR4.
- CXCR4 activates GNAI2/GNAI3/102429580 [GNAI].
- SLIT1 activates ROBO2 and ROBO1.
- ROBO1 activates SRGAP1/SRGAP2/SRGAP3 and the complex of 102424973 [NCK2] + PAK1 group.
- The complex of 102424973 [NCK2] + PAK1 group activates RAC1/RAC2.
- SRGAP1/SRGAP2/SRGAP3 inhibits CDC42.
- ROBO2 activates SRGAP1/SRGAP2/SRGAP3 and the complex of 102424973 [NCK2] + PAK1 group.
- SLIT2 activates ROBO2 and ROBO1.
- ROBO3 inhibits ROBO1.
- ABL1 activates ENAH, ROBO2 and ROBO1 by phosphorylation.
- PAK1 group binds 102424973 [NCK2].
- SEMA3G group (SEMA3G, SEMA3D, SEMA3A, SEMA3E, SEMA3C) activates NRP1.
- L1CAM activates NRP1.
- FYN activates PLXNA3 group (PLXNA3, PLXNA1, PLXNA4, 102426668 [PLXNA]) and CDK5 by phosphorylation.
- PLXNA3 group activates RAC1/RAC2.
- PLXNA3 group binds RND1 and NRP1.
- PAK1 group activates LIMK1/LIMK2 by phosphorylation.
- LIMK1/LIMK2 inhibits CFL1/CFL2 by phosphorylation.
- RND1 inhibits RHOA/102430746 [RHOA].
- CDK5 activates 102433599 [DPYSL2] by phosphorylation.
- RHOD inhibits RND1.
- RHOD binds PLXNA3 group.
- GSK3B activates 102433599 [DPYSL2] by phosphorylation.
- SEMA4B group (SEMA4B, SEMA4C, SEMA4G, SEMA4D, SEMA4A, 102432021 [SEMA4], 102437002 [SEMA4], 102437912 [SEMA4]) activates PLXNB3.
- PLXNB3 inhibits RAC1/RAC2 and RRAS.
- PLXNB3 binds MET, RND1 and ARHGEF12.
- RRAS activates RHOA/102430746 [RHOA].
- RHOA/102430746 [RHOA] indirectly activates RAF1.
- ARHGEF12 activates RHOA/102430746 [RHOA].
- RND1 activates RHOA/102430746 [RHOA].
- SEMA7A activates PLXNC1 and ITGB1.
- ITGB1 indirectly activates PTK2.
- PTK2 indirectly activates MAPK1/MAPK3.
- PTCH1 activates SMO.
- SMO activates PRKCA.
- SMO indirectly activates Calcium cation.
- Calcium cation activates PRKCA.
- PRKCA activates ILK by phosphorylation.
- WNT5A/WNT5B activates FZD3 and RYK.
- RYK indirectly activates Calcium cation.
- Calcium cation activates CAMK2G/CAMK2A/102428043 [CAMK2].
- FZD3 indirectly activates Calcium cation.
- BOC activates SMO.
- SMO indirectly activates FYN/SRC by phosphorylation.
- The complex of BMP7 + GDF7 activates the complex of BMPR1B + BMPR2.
- The complex of BMPR1B + BMPR2 activates LIMK1.
- LIMK1 inhibits CFL1/CFL2 by phosphorylation.
- TRPC1 group (TRPC1, TRPC3, TRPC4, TRPC5, TRPC6) activates BMPR2.
- FZD3 indirectly activates PIK3CD group (PIK3CD, PIK3CA, PIK3CB, PIK3R3, PIK3R1, PIK3R2, 102419324 [PIK3R1_2_3], 102441522 [PIK3R1_2_3]).
- PIK3CD group indirectly activates PDPK1.
- PDPK1 indirectly activates the complex of PARD6A/PARD6G/PARD6B + PARD3.
- The complex of PARD6A/PARD6G/PARD6B + PARD3 inhibits GSK3B by phosphorylation.
- PPP3CC group activates SSH3/SSH2/SSH1.
- SSH3/SSH2/SSH1 activates CFL1/CFL2 by dephosphorylation.
- PARD3 binds PARD6A/PARD6G/PARD6B.

Genes:
- WNT5A (102422483): protein Wnt-5a [K00444]
- WNT5B (102436468): protein Wnt-5b [K00444]
- PIK3CD (102422649): LOW QUALITY PROTEIN: phosphatidylinositol 4,5-bisphosphate 3-kinase catalytic subunit delta isoform [K00922; EC 2.7.1.153]
- PIK3CA (102433534): phosphatidylinositol 4,5-bisphosphate 3-kinase catalytic subunit alpha isoform isoform X1 [K00922; EC 2.7.1.153]
- PIK3CB (102441064): phosphatidylinositol 4,5-bisphosphate 3-kinase catalytic subunit beta isoform isoform X1 [K00922; EC 2.7.1.153]
- PLCG1 (102421330): 1-phosphatidylinositol 4,5-bisphosphate phosphodiesterase gamma-1 isoform X1 [K01116; EC 3.1.4.11]
- CDK5 (102434327): cyclin-dependent-like kinase 5 [K02090; EC 2.7.11.22]
- FZD3 (102437539): frizzled-3 isoform X1 [K02329]
- 102419324: LOW QUALITY PROTEIN: phosphatidylinositol 3-kinase regulatory subunit beta-like [K02649]
- PIK3R3 (102426106): phosphatidylinositol 3-kinase regulatory subunit gamma [K02649]
- PIK3R1 (102427890): phosphatidylinositol 3-kinase regulatory subunit alpha isoform X2 [K02649]
- PIK3R2 (102429230): phosphatidylinositol 3-kinase regulatory subunit beta [K02649]
- 102441522: LOW QUALITY PROTEIN: phosphatidylinositol 3-kinase regulatory subunit beta-like [K02649]
- PRKCA (102438932): protein kinase C alpha type isoform X2 [K02677; EC 2.7.11.13]
- GSK3B (102428794): glycogen synthase kinase-3 beta isoform X13 [K03083; EC 2.7.11.26]
- CXCR4 (102427675): C-X-C chemokine receptor type 4 [K04189]
- PARD3 (102440360): partitioning defective 3 homolog isoform X20 [K04237]
- PPP3CC (102421207): serine/threonine-protein phosphatase 2B catalytic subunit gamma isoform isoform X1 [K04348; EC 3.1.3.16]
- PPP3CA (102434410): serine/threonine-protein phosphatase 2B catalytic subunit alpha isoform isoform X1 [K04348; EC 3.1.3.16]
- PPP3CB (102441003): serine/threonine-protein phosphatase 2B catalytic subunit beta isoform isoform X1 [K04348; EC 3.1.3.16]
- RASA1 (102443135): ras GTPase-activating protein 1 [K04352]
- RAF1 (102434453): RAF proto-oncogene serine/threonine-protein kinase isoform X1 [K04366; EC 2.7.11.1]
- MAPK1 (102417755): mitogen-activated protein kinase 1 [K04371; EC 2.7.11.24]
- MAPK3 (102422236): mitogen-activated protein kinase 3 [K04371; EC 2.7.11.24]
- RAC1 (102435667): ras-related C3 botulinum toxin substrate 1 isoform X1 [K04392]
- CDC42 (102439024): cell division control protein 42 homolog isoform X1 [K04393]
- PAK1 (102423786): serine/threonine-protein kinase PAK 1 isoform X1 [K04409; EC 2.7.11.1]
- PAK2 (102436424): serine/threonine-protein kinase PAK 2 [K04410; EC 2.7.11.1]
- RHOA (102422264): transforming protein RhoA [K04513]
- 102430746: transforming protein RhoA-like isoform X1 [K04513]
- ROCK1 (102419225): rho-associated protein kinase 1 isoform X1 [K04514; EC 2.7.11.39]
- CAMK2G (102427134): calcium/calmodulin-dependent protein kinase type II subunit gamma isoform X5 [K04515; EC 2.7.11.17]
- 102428043: LOW QUALITY PROTEIN: calcium/calmodulin-dependent protein kinase type II subunit delta-like [K04515; EC 2.7.11.17]
- CAMK2A (102440347): calcium/calmodulin-dependent protein kinase type II subunit alpha isoform X1 [K04515; EC 2.7.11.17]
- GNAI2 (102427230): guanine nucleotide-binding protein G(i) subunit alpha-2 [K04630]
- 102429580: guanine nucleotide-binding protein G(i) subunit alpha-1 [K04630]
- GNAI3 (102431273): guanine nucleotide-binding protein G(k) subunit alpha [K04630]
- BMPR2 (102434866): bone morphogenetic protein receptor type-2 isoform X1 [K04671; EC 2.7.11.30]
- TRPC1 (102441488): short transient receptor potential channel 1 [K04964]
- TRPC3 (102441906): LOW QUALITY PROTEIN: short transient receptor potential channel 3 [K04966]
- TRPC4 (102431226): short transient receptor potential channel 4 isoform X1 [K04967]
- TRPC5 (102435776): short transient receptor potential channel 5 [K04968]
- TRPC6 (102423701): short transient receptor potential channel 6 [K04969]
- MET (102441042): hepatocyte growth factor receptor isoform X1 [K05099; EC 2.7.10.1]
- EPHA1 (102432447): ephrin type-A receptor 1 [K05102; EC 2.7.10.1]
- EPHA2 (102437052): ephrin type-A receptor 2 [K05103; EC 2.7.10.1]
- EPHA3 (102419397): ephrin type-A receptor 3 [K05104; EC 2.7.10.1]
- EPHA4 (102437129): ephrin type-A receptor 4 isoform X1 [K05105; EC 2.7.10.1]
- EPHA5 (102442072): ephrin type-A receptor 5 isoform X1 [K05106; EC 2.7.10.1]
- 102423914: ephrin type-A receptor 6 [K05107; EC 2.7.10.1]
- EPHA7 (102430955): ephrin type-A receptor 7 isoform X1 [K05108; EC 2.7.10.1]
- EPHA8 (102430430): LOW QUALITY PROTEIN: ephrin type-A receptor 8 [K05109; EC 2.7.10.1]
- EPHB1 (102432999): ephrin type-B receptor 1 [K05110; EC 2.7.10.1]
- EPHB2 (102430753): ephrin type-B receptor 2 [K05111; EC 2.7.10.1]
- EPHB3 (102440249): LOW QUALITY PROTEIN: ephrin type-B receptor 3 [K05112; EC 2.7.10.1]
- EPHB4 (102419021): ephrin type-B receptor 4 isoform X1 [K05113; EC 2.7.10.1]
- EPHB6 (102421782): LOW QUALITY PROTEIN: ephrin type-B receptor 6 [K05114; EC 2.7.10.1]
- RYK (102440450): tyrosine-protein kinase RYK isoform X2 [K05128; EC 2.7.10.1]
- EFNA5 (102418395): ephrin-A5 isoform X1 [K05462]
- EFNA1 (102428621): ephrin-A1 [K05462]
- 102435571: ephrin-A [K05462]
- EFNA3 (102436484): LOW QUALITY PROTEIN: ephrin-A3 [K05462]
- EFNA4 (102436800): ephrin-A4 [K05462]
- EFNB1 (102424148): ephrin-B1 isoform X1 [K05463]
- EFNB2 (102431975): ephrin-B2 [K05463]
- FYN (102422740): tyrosine-protein kinase Fyn isoform X2 [K05703; EC 2.7.10.2]
- SRC (102430207): proto-oncogene tyrosine-protein kinase Src isoform X1 [K05704; EC 2.7.10.2]
- ITGB1 (102438984): integrin beta-1 isoform X1 [K05719]
- PTK2 (102442955): focal adhesion kinase 1 isoform X1 [K05725; EC 2.7.10.2]
- PAK3 (102438044): serine/threonine-protein kinase PAK 3 isoform X4 [K05733; EC 2.7.11.1]
- PAK4 (102420569): LOW QUALITY PROTEIN: serine/threonine-protein kinase PAK 4 [K05734; EC 2.7.11.1]
- PAK6 (102431483): serine/threonine-protein kinase PAK 6 isoform X1 [K05735; EC 2.7.11.1]
- PAK5 (102443084): serine/threonine-protein kinase PAK 5 [K05736; EC 2.7.11.1]
- LIMK1 (102431984): LIM domain kinase 1 [K05743; EC 2.7.11.1]
- LIMK2 (102437257): LIM domain kinase 2 isoform X1 [K05744; EC 2.7.11.1]
- ENAH (102423665): protein enabled homolog [K05746]
- CFL1 (102427794): cofilin-1 [K05765]
- CFL2 (102436650): cofilin-2 isoform X2 [K05765]
- SSH3 (102431949): protein phosphatase Slingshot homolog 3 [K05766; EC 3.1.3.16, 3.1.3.48]
- SSH2 (102439030): protein phosphatase Slingshot homolog 2 isoform X6 [K05766; EC 3.1.3.16, 3.1.3.48]
- SSH1 (102439783): LOW QUALITY PROTEIN: protein phosphatase Slingshot homolog 1 [K05766; EC 3.1.3.16, 3.1.3.48]
- PLCG2 (102420000): 1-phosphatidylinositol 4,5-bisphosphate phosphodiesterase gamma-2 isoform X2 [K05859; EC 3.1.4.11]
- PARD6A (102418388): LOW QUALITY PROTEIN: partitioning defective 6 homolog alpha [K06093]
- PARD6G (102422305): partitioning defective 6 homolog gamma isoform X1 [K06093]
- PARD6B (102426835): partitioning defective 6 homolog beta [K06093]
- PTCH1 (102424447): protein patched homolog 1 isoform X1 [K06225]
- SMO (102424802): smoothened homolog isoform X1 [K06226]
- PPP3R1 (102428803): calcineurin subunit B type 1 [K06268]
- PPP3R2 (102430192): calcineurin subunit B type 2 [K06268]
- ILK (102419059): integrin-linked protein kinase isoform X1 [K06272; EC 2.7.11.1]
- PDPK1 (102431196): LOW QUALITY PROTEIN: 3-phosphoinositide-dependent protein kinase 1 [K06276; EC 2.7.11.1]
- SEMA4B (102417577): semaphorin-4B [K06521]
- SEMA4C (102428646): LOW QUALITY PROTEIN: semaphorin-4C [K06521]
- SEMA4G (102431000): LOW QUALITY PROTEIN: semaphorin-4G [K06521]
- 102432021: LOW QUALITY PROTEIN: semaphorin-4F-like [K06521]
- SEMA4D (102432093): semaphorin-4D [K06521]
- 102437002: semaphorin-4F-like [K06521]
- 102437912: semaphorin-4F [K06521]
- SEMA4A (102441338): semaphorin-4A [K06521]
- SEMA7A (102433345): semaphorin-7A isoform X1 [K06529]
- L1CAM (102422358): neural cell adhesion molecule L1 isoform X1 [K06550]
- PLXNC1 (102430030): plexin-C1 [K06572]
- ABL1 (102433845): LOW QUALITY PROTEIN: tyrosine-protein kinase ABL1 [K06619; EC 2.7.10.2]
- NRP1 (102427102): neuropilin-1 [K06724]
- ROBO1 (102432322): roundabout, axon guidance receptor 1 [K06753]
- ROBO2 (102430020): roundabout homolog 2 isoform X2 [K06754]
- ROBO3 (102440750): roundabout, axon guidance receptor 3 [K06755]
- NEO1 (102435928): neogenin [K06766]
- PLXNA3 (102423263): plexin A [K06820]
- 102426668: plexin A [K06820]
- PLXNA1 (102435172): plexin A [K06820]
- PLXNA4 (102439630): plexin A [K06820]
- PLXNB3 (102425740): plexin B [K06821]
- SLIT1 (102425758): slit 1 [K06838]
- SLIT2 (102427547): slit 2 [K06839]
- SEMA3G (102422185): semaphorin 3 [K06840]
- SEMA3D (102438807): semaphorin 3 [K06840]
- SEMA3A (102439105): semaphorin 3 [K06840]
- SEMA3E (102440376): semaphorin 3 [K06840]
- SEMA3C (102442038): semaphorin 3 [K06840]
- SEMA5B (102425560): semaphorin 5 [K06841]
- SEMA5A (102440093): semaphorin 5 [K06841]
- SEMA6C (102420993): semaphorin 6 [K06842]
- SEMA6B (102429173): semaphorin 6 [K06842]
- SEMA6A (102429531): semaphorin 6 [K06842]
- SEMA6D (102435299): semaphorin 6 [K06842]
- NTN1 (102431740): netrin 1 [K06843]
- NTN3 (102429132): netrin 3 [K06844]
- NTN4 (102441267): netrin 4 [K06845]
- SLIT3 (102428220): LOW QUALITY PROTEIN: slit homolog 3 protein [K06850]
- PTPN11 (102420806): tyrosine-protein phosphatase non-receptor type 11 [K07293; EC 3.1.3.48]
- NCK1 (102436309): cytoplasmic protein NCK1 [K07365]
- 102417580: actin-binding LIM protein [K07520]
- ABLIM1 (102431665): actin-binding LIM protein [K07520]
- ABLIM3 (102435665): actin-binding LIM protein [K07520]
- UNC5A (102422417): netrin receptor unc-5 [K07521]
- UNC5C (102428339): netrin receptor unc-5 [K07521]
- UNC5D (102440667): netrin receptor unc-5 [K07521]
- UNC5B (102441653): netrin receptor unc-5 [K07521]
- 102421049: LOW QUALITY PROTEIN: netrin-G1 [K07522]
- 102429736: leucine-rich repeat-containing protein 4C [K07523]
- RGS3 (102419319): regulator of G-protein signalling 3 [K07524]
- NGEF (102436099): ephexin-1 isoform X5 [K07525]
- SRGAP1 (102422503): SLIT-ROBO Rho GTPase-activating protein 1 isoform X1 [K07526]
- SRGAP2 (102427249): SLIT-ROBO Rho GTPase-activating protein 2 isoform X2 [K07526]
- SRGAP3 (102428846): SLIT-ROBO Rho GTPase-activating protein 3 [K07526]
- 102433599: dihydropyrimidinase-related protein 2 [K07528]
- RHOD (102437237): Ras homolog gene family, member D [K07530]
- RND1 (102434928): Rho family GTPase 1 [K07531]
- ARHGEF12 (102438169): rho guanine nucleotide exchange factor 12 [K07532]
- KRAS (102431999): GTPase KRas isoform X1 [K07827]
- NRAS (102430744): GTPase NRas [K07828]
- RRAS (102423374): ras-related protein R-Ras [K07829]
- RAC2 (102418852): ras-related C3 botulinum toxin substrate 2 [K07860]
- CXCL12 (102416999): stromal cell-derived factor 1 isoform X1 [K10031]
- MYL9 (102422575): myosin regulatory light polypeptide 9 [K12755]
- 102442553: myosin regulatory light chain 12B isoform X3 [K12757]
- 102442866: myosin regulatory light chain 12A-like [K12757]
- BMPR1B (102427396): bone morphogenetic protein receptor type-1B [K13578; EC 2.7.11.30]
- LRRC4 (102419604): leucine-rich repeat-containing protein 4 [K16351]
- BMP7 (102422597): bone morphogenetic protein 7 [K16621]
- NFATC2 (102441857): LOW QUALITY PROTEIN: nuclear factor of activated T-cells, cytoplasmic 2 [K17332]
- NFATC3 (102426111): nuclear factor of activated T-cells, cytoplasmic 3 isoform X1 [K17333]
- NFATC4 (102417139): nuclear factor of activated T-cells, cytoplasmic 4 [K17334]
- ROCK2 (102431516): rho-associated protein kinase 2 [K17388; EC 2.7.11.39]
- 102424973: NCK adaptor protein 2 [K19862]
- GDF7 (106697687): LOW QUALITY PROTEIN: growth/differentiation factor 7 [K20013]
- BOC (102433287): brother of CDO [K20020]
- RGMA (102439284): repulsive guidance molecule A [K23096]

Name of this pathway: Axon guidance - Myotis lucifugus (little brown bat)
KEGG pathway mlf04360
Class: Organismal Systems > Development and regeneration

Axon guidance represents a key stage in the formation of neuronal network. Axons are guided by a variety of guidance factors, such as netrins, ephrins, Slits, and semaphorins. These guidance cues are read by growth cone receptors, and signal transduction pathways downstream of these receptors converge onto the Rho GTPases to elicit changes in cytoskeletal organization that determine which way the growth cone will turn.
